Pathway: Base excision repair - Mycolicibacterium neoaurum NRRL B-3805
KEGG pathway myn03410
Organism: Mycolicibacterium neoaurum NRRL B-3805 (Prokaryotes > Bacteria > Actinomycetota > Mycolicibacterium)
Genes are placed on KEGG's reference pathway by orthology. The organism may not use every step.
Class: Genetic Information Processing > Replication and repair

[Genes]
- MyAD_24875: endonuclease III [K10773; EC 3.2.2.-, 4.2.99.18]
- MyAD_10550: uracil-DNA glycosylase [K03648; EC 3.2.2.27]
- MyAD_24450: adenine glycosylase [K03575; EC 3.2.2.31]
- MyAD_16825: 3-methyladenine DNA glycosylase [K03652; EC 3.2.2.21]
- MyAD_10715: 5-hydroxymethyluracil DNA glycosylase [K10563; EC 3.2.2.23, 4.2.99.18]
- MyAD_22140: DNA lyase [K10563; EC 3.2.2.23, 4.2.99.18]
- MyAD_07950: DNA glycosylase [K05522; EC 3.2.2.-, 4.2.99.18]
- MyAD_19140: DNA glycosylase [K05522; EC 3.2.2.-, 4.2.99.18]
- MyAD_19760: DNA-3-methyladenine glycosylase [K13529; EC 3.2.2.21]
- MyAD_20400: 3-methyladenine DNA glycosylase [K01246; EC 3.2.2.20]
- MyAD_20150: hypothetical protein [K21929; EC 3.2.2.27]
- MyAD_04880: exodeoxyribonuclease III [K01142; EC 3.1.11.2]
- MyAD_07725: exodeoxyribonuclease III [K01142; EC 3.1.11.2]
- MyAD_06330: endonuclease IV [K01151; EC 3.1.21.2]
- MyAD_17120: DNA polymerase I [K02335; EC 2.7.7.7]
- MyAD_10320: NAD-dependent DNA ligase LigA [K01972; EC 6.5.1.2]
